Nucleotide sugar metabolism in Prevotella nigrescens F0103
Subsystem of AGORA2 Prevotella nigrescens F0103, a genome-scale metabolic model of Prevotella nigrescens F0103, version 2.01. It holds 6 reactions and 13 genes.
Reactions are grouped by the subsystem they have in other AGORA2 strains.

reaction | equation | compartment | EC | gene rule | PMID
AGPGT: GTP:alpha-D-glucose-1-phosphate guanylyltransferase | D-Glucose 1-phosphate + GTP + H+ → GDP-glucose + Diphosphate | cytoplasm | - | HMPREF0662_RS11295 or kdsB [WP_004364767.1] | -
DDOGE: CDP-3,6-dideoxy-D-glucose 2-epimerase | CDP-3,6-dideoxy-D-glucose ⇌ CDP-3,6-dideoxy-D-mannose | cytoplasm | - | WP_004362637.1 or HMPREF0662_RS03380 | -
G1PTT: Glucose-1-Phosphate Thymidylyltransferase | dTTP + D-Glucose 1-phosphate + H+ → dTDP-glucose(2-) + Diphosphate | cytoplasm | 2.7.7.24 | rfbA [WP_004363289.1] or HMPREF0662_RS06235 | -
TDPGDH: DTDPglucose 4, 6-Dehydratase | dTDP-glucose(2-) → dTDP-4-dehydro-6-deoxy-alpha-D-glucose(2-) + H2O | cytoplasm | 4.2.1.46 | HMPREF0662_RS10505 or HMPREF0662_RS01765 or WP_004362227.1 | -
R5PAT: ADP:D-ribose-5-phosphate adenylyltransferase | ADP + H+ + alpha-D-Ribose 5-phosphate ⇌ ADPribose + phosphate | cytoplasm | - | HMPREF0662_RS09015 or WP_004364099.1 | -
R5PPT: ATP:D-ribose-5-phosphate 1-phosphotransferase | ATP + alpha-D-Ribose 5-phosphate ⇌ ADP + H+ + D-Ribose 1,5-bisphosphate | cytoplasm | - | HMPREF0662_RS05585 or WP_004363118.1 | -

Genes: HMPREF0662_RS11295, kdsB, WP_004362637.1, HMPREF0662_RS03380, rfbA, HMPREF0662_RS06235, HMPREF0662_RS09015, WP_004364099.1, HMPREF0662_RS05585, WP_004363118.1, HMPREF0662_RS10505, HMPREF0662_RS01765, WP_004362227.1